Organism: Anaeroplasma bactoclasticum. Proteins placed by automatic annotation (unreviewed entries).

Other members. Genes: efp (EI71_01019, A0A397RPC9), efp (EI71_00918, A0A397S043)

Pathway: polypeptide chain elongation (protein biosynthesis) in Anaeroplasma bactoclasticum.
